L-serine biosynthesis in Penicillium brasilianum

Class: Amino-acid biosynthesis. Proteins placed by automatic annotation (unreviewed entries).

Sub-pathway: L-serine from 3-phospho-D-glycerate
Step 1 of 3: phosphoglycerate dehydrogenase (EC 1.1.1.95). Genes: PMG11_05453 (A0A0F7VK90)
  (2R)-3-phosphoglycerate + NAD(+) = 3-phosphooxypyruvate + NADH + H(+) [RHEA:12641]
Step 1 of 3: phosphoglycerate dehydrogenase (EC 1.1.1.95); 2-oxoglutarate reductase (EC 1.1.1.399). Genes: PMG11_01037 (A0A0F7TFR7)
  (2R)-3-phosphoglycerate + NAD(+) = 3-phosphooxypyruvate + NADH + H(+) [RHEA:12641]
  (R)-2-hydroxyglutarate + NAD(+) = 2-oxoglutarate + NADH + H(+) [RHEA:49612]
Step 2 of 3: phosphoserine transaminase (EC 2.6.1.52). Genes: PMG11_03165 (A0A0F7VCS6)
  O-phospho-L-serine + 2-oxoglutarate = 3-phosphooxypyruvate + L-glutamate [RHEA:14329]
  4-(phosphooxy)-L-threonine + 2-oxoglutarate = (R)-3-hydroxy-2-oxo-4-phosphooxybutanoate + L-glutamate [RHEA:16573]

Not placed at a step:
Other members. Genes: PMG11_06089 (A0A0F7TPP1)
